Pathway: Carbon fixation in photosynthetic organisms - Brenneria izadpanahii
KEGG pathway biz00710
Organism: Brenneria izadpanahii (Prokaryotes > Bacteria > Enterobacteria > Brenneria)
Genes are placed on KEGG's reference pathway by orthology. The organism may not use every step.
Class: Metabolism > Energy metabolism

[CAM (Crassulacean acid metabolism), dark (module M00168, complete in this genome)]
1. Phosphoenolpyruvate + CO2 => Oxaloacetate. Orthophosphate + Oxaloacetate <=> H2O + Phosphoenolpyruvate + CO2 (R00345, EC 4.1.1.31). Catalysed by phosphoenolpyruvate carboxylase: ppc (HC231_01020).
2. Oxaloacetate => (S)-Malate. (S)-Malate + NAD+ <=> Oxaloacetate + NADH + H+ (R00342, EC 1.1.1.37). Catalysed by malate dehydrogenase: mdh (HC231_20390).

[Reductive pentose phosphate cycle (Calvin cycle) (module M00165, partly present)]
1. CO2 + D-Ribulose 1,5-bisphosphate => 3-Phospho-D-glycerate. Reaction R00024. No gene is listed for this step.
2. 3-Phospho-D-glycerate => 3-Phospho-D-glyceroyl phosphate. ATP + 3-Phospho-D-glycerate <=> ADP + 3-Phospho-D-glyceroyl phosphate (R01512, EC 2.7.2.3). Catalysed by phosphoglycerate kinase: pgk (HC231_03100).
3. 3-Phospho-D-glyceroyl phosphate => D-Glyceraldehyde 3-phosphate. D-Glyceraldehyde 3-phosphate + Orthophosphate + NAD+ <=> 3-Phospho-D-glyceroyl phosphate + NADH + H+ (R01061, EC 1.2.1.12). Catalysed by glyceraldehyde 3-phosphate dehydrogenase (phosphorylating): gap (HC231_06300), gapA (HC231_10580).
4. D-Glyceraldehyde 3-phosphate <=> Glycerone phosphate (R01015, EC 5.3.1.1). Catalysed by triosephosphate isomerase (TIM): tpiA (HC231_22630).
5. D-Glyceraldehyde 3-phosphate + Glycerone phosphate => D-Fructose 1,6-bisphosphate. D-Fructose 1,6-bisphosphate <=> Glycerone phosphate + D-Glyceraldehyde 3-phosphate (R01068, EC 4.1.2.13). Catalysed by fructose-bisphosphate aldolase, class II: fbaA (HC231_03105); fructose-bisphosphate aldolase, class I: fbaB (HC231_06530).
6. D-Fructose 1,6-bisphosphate => D-Fructose 6-phosphate. D-Fructose 1,6-bisphosphate + H2O <=> D-Fructose 6-phosphate + Orthophosphate (R00762, EC 3.1.3.11). Catalysed by fructose-1,6-bisphosphatase II: glpX (HC231_22610); fructose-1,6-bisphosphatase I: fbp (HC231_03020).
7. D-Fructose 6-phosphate + D-Glyceraldehyde 3-phosphate <=> D-Erythrose 4-phosphate + D-Xylulose 5-phosphate (R01067, EC 2.2.1.1). Catalysed by transketolase: tkt (HC231_03075), HC231_14590, HC231_14595.
8. D-Erythrose 4-phosphate + Glycerone phosphate => Sedoheptulose 1,7-bisphosphate. Sedoheptulose 1,7-bisphosphate <=> Glycerone phosphate + D-Erythrose 4-phosphate (R01829, EC 4.1.2.13). Catalysed by fructose-bisphosphate aldolase, class II: fbaA; fructose-bisphosphate aldolase, class I: fbaB.
9. From the product of step 7: D-Erythrose 4-phosphate + D-Fructose 6-phosphate => Sedoheptulose 7-phosphate + D-Glyceraldehyde 3-phosphate. Sedoheptulose 7-phosphate + D-Glyceraldehyde 3-phosphate <=> D-Erythrose 4-phosphate + D-Fructose 6-phosphate (R08575, EC 2.2.1.2). Catalysed by transaldolase: tal (HC231_03215).
10. From the product of step 8: Sedoheptulose 1,7-bisphosphate => Sedoheptulose 7-phosphate. Reaction R01845. No gene is listed for this step.
11. Sedoheptulose 7-phosphate + D-Glyceraldehyde 3-phosphate <=> D-Ribose 5-phosphate + D-Xylulose 5-phosphate (R01641, EC 2.2.1.1). Catalysed by transketolase: tkt, HC231_14590, HC231_14595.
12. D-Ribose 5-phosphate => D-Ribulose 5-phosphate. Reaction R01056. No gene is listed for this step.
13. From the product of step 11: D-Xylulose 5-phosphate => D-Ribulose 5-phosphate. D-Ribulose 5-phosphate <=> D-Xylulose 5-phosphate (R01529, EC 5.1.3.1). Catalysed by ribulose-phosphate 3-epimerase: rpe (HC231_01995).
14. D-Ribulose 5-phosphate => D-Ribulose 1,5-bisphosphate. ATP + D-Ribulose 5-phosphate <=> ADP + D-Ribulose 1,5-bisphosphate (R01523, EC 2.7.1.19). Catalysed by phosphoribulokinase: HC231_02095.

[Further reactions]
- Oxaloacetate => Phosphoenolpyruvate. ATP + Oxaloacetate <=> ADP + Phosphoenolpyruvate + CO2 (R00341, EC 4.1.1.49). Catalysed by phosphoenolpyruvate carboxykinase (ATP): pckA (HC231_01915).
- (S)-Malate <=> Pyruvate + CO2. (S)-Malate + NADP+ <=> Pyruvate + CO2 + NADPH + H+ (R00216, EC 1.1.1.40). Catalysed by malate dehydrogenase (oxaloacetate-decarboxylating)(NADP+): maeB (HC231_19095).

[Compounds on the reference map, across all species]
H2O; CO2; Pyruvate; Oxaloacetate; L-Alanine; L-Aspartate; Phosphoenolpyruvate; D-Fructose 6-phosphate; Glycerone phosphate; D-Ribose 5-phosphate; D-Glyceraldehyde 3-phosphate; (S)-Malate; 3-Phospho-D-glycerate; D-Ribulose 5-phosphate; D-Xylulose 5-phosphate; 3-Phospho-D-glyceroyl phosphate; D-Erythrose 4-phosphate; D-Fructose 1,6-bisphosphate; Sedoheptulose 1,7-bisphosphate; D-Ribulose 1,5-bisphosphate; Sedoheptulose 7-phosphate

[Modules complete in this genome]
- CAM (Crassulacean acid metabolism), dark (M00168)

[Related pathways]
- Glycolysis / Gluconeogenesis; Phenylalanine, tyrosine and tryptophan biosynthesis; Glyoxylate and dicarboxylate metabolism; Other carbon fixation pathways
